A KEGG organism pathway
Organism: Paraburkholderia tropica (Prokaryotes > Bacteria > Betaproteobacteria > Paraburkholderia)
Derived from the reference map by orthology, which does not show that the pathway is active here.
Only part of this genome's gene assignments is listed here.

[Genes]
* pnp (G5S35_04805): polyribonucleotide nucleotidyltransferase [K00962; EC 2.7.7.8]
* ruvC (G5S35_02060): crossover junction endodeoxyribonuclease RuvC [K01159; EC 3.1.21.10]
* polA (G5S35_22510): DNA polymerase I [K02335; EC 2.7.7.7]
* dnaE (G5S35_04395): DNA polymerase III subunit alpha [K02337; EC 2.7.7.7]
* G5S35_03425: DNA polymerase III subunit chi [K02339; EC 2.7.7.7]
* G5S35_01890: DNA polymerase III subunit delta [K02340; EC 2.7.7.7]
* dnaQ (G5S35_09800): DNA polymerase III subunit epsilon [K02342; EC 2.7.7.7]
* priB (G5S35_07940): primosomal replication protein N [K02686]
* ssb (G5S35_01605): single-strand DNA-binding protein [K03111]
* G5S35_00105: DNA topoisomerase III [K03169; EC 5.6.2.1]
* ruvA (G5S35_02055): holliday junction DNA helicase RuvA [K03550]
* ruvB (G5S35_02050): holliday junction DNA helicase RuvB [K03551; EC 5.6.2.4]
* recA (G5S35_11950): recombination protein RecA [K03553]
* recX (G5S35_11945): regulatory protein [K03565]
* recD (G5S35_14900): exodeoxyribonuclease V alpha subunit [K03581; EC 3.1.11.5]
* recB (G5S35_14895): exodeoxyribonuclease V beta subunit [K03582; EC 3.1.11.5]
* recC (G5S35_14890): exodeoxyribonuclease V gamma subunit [K03583; EC 3.1.11.5]
* recO (G5S35_09925): DNA repair protein RecO (recombination protein O) [K03584]
* recN (G5S35_02420): DNA repair protein RecN (Recombination protein N) [K03631]
* recQ (G5S35_13440): ATP-dependent DNA helicase RecQ [K03654; EC 5.6.2.4]
* recG (G5S35_02215): ATP-dependent DNA helicase RecG [K03655; EC 5.6.2.4]
* recR (G5S35_07695): recombination protein RecR [K06187]
* recJ (G5S35_05905): single-stranded-DNA-specific exonuclease [K07462; EC 3.1.-.-]

The pathway described above: Homologous recombination - Paraburkholderia tropica
KEGG pathway ptro03440
Class: Genetic Information Processing > Replication and repair
